Transport, Outer Membrane Porin in Brevefilum fermentans
Subsystem of EMBL GEMs Brevefilum fermentans, a genome-scale metabolic model of Brevefilum fermentans. It holds 30 reactions and 1 gene.
The model file names no subsystems; reactions are grouped by the subsystem or pathway that their identifiers have in BiGG, VMH, KEGG or MetaCyc, so a group may be only a fragment of its pathway.

reaction | equation | compartment | EC | gene rule | PMID
4PEPTtex: LalaDgluMdapDala (pentapeptide) transport via diffusion (extracellular to periplasm) | L-alanine-D-glutamate-meso-2,6-diaminoheptanedioate-D-alanine [extracellular space] <=> L-alanine-D-glutamate-meso-2,6-diaminoheptanedioate-D-alanine [periplasm] | several | - | - | -
ANHGMtex: GlcNAc-anhMurNAc transport via diffusion (extracellular to periplasm) | N-Acetyl-D-glucosamine(anhydrous)N-Acetylmuramic acid [extracellular space] <=> N-Acetyl-D-glucosamine(anhydrous)N-Acetylmuramic acid [periplasm] | several | - | - | -
ASNtex: L-asparagine transport via diffusion (extracellular to periplasm) | L-Asparagine [extracellular space] <=> L-Asparagine [periplasm] | several | - | - | -
CO2tex: CO2 transport via diffusion (extracellular to periplasm) | CO2 [extracellular space] <=> CO2 [periplasm] | several | - | - | -
CU2tex: Copper (Cu+2) transport via diffusion (extracellular to periplasm) | Cu2+ [extracellular space] <=> Cu2+ [periplasm] | several | - | - | -
CYStex: L-cysteine transport via diffusion (extracellular to periplasm) | L-Cysteine [extracellular space] <=> L-Cysteine [periplasm] | several | - | - | -
CYTDtex: Cytidine transport via diffusion (extracellular to periplasm) | Cytidine [extracellular space] <=> Cytidine [periplasm] | several | - | - | -
DALAtex: D-Alanine transport via diffusion (extracellular to periplasm) | D-Alanine [extracellular space] <=> D-Alanine [periplasm] | several | - | - | -
DARBtex: D-arabinose transport via diffusion (extracellular to periplasm) | D Arabinose [extracellular space] <=> D Arabinose [periplasm] | several | - | WP_087861113.1 | -
FOAMtex: Formamide transport via diffusion extracellular to periplasm | Formamide [extracellular space] <=> Formamide [periplasm] | several | - | - | -
G1Ptex: D-glucose 1-phosphate transport via diffusion | D-Glucose 1-phosphate [extracellular space] <=> D-Glucose 1-phosphate [periplasm] | several | - | - | -
GAL1Ptex: D-galactose 1-phosphate transport via diffusion (extracellular to periplasm) | Alpha-D-Galactose 1-phosphate [extracellular space] <=> Alpha-D-Galactose 1-phosphate [periplasm] | several | - | - | -
GALtex: D-galactose transport via diffusion (extracellular to periplasm) | D-Galactose [extracellular space] <=> D-Galactose [periplasm] | several | - | - | -
GLCtex: Glucose transport via diffusion (extracellular to periplasm) | D-Glucose [extracellular space] <=> D-Glucose [periplasm] | several | - | - | -
H2Otex: H2O transport via diffusion (extracellular to periplasm) | H2O [extracellular space] <=> H2O [periplasm] | several | - | none (spontaneous) | -
H2Stex: H2s transport via diffusion (extracellular to periplasm) | Hydrogen sulfide [extracellular space] <=> Hydrogen sulfide [periplasm] | several | - | - | -
HG2tex: Mercury (Hg+2) transport via diffusion (extracellular to periplasm) | Hg2+ [extracellular space] <=> Hg2+ [periplasm] | several | - | - | -
MEOHtex: Methanol transport via diffusion (extracellular to periplasm) | Methanol [extracellular space] <=> Methanol [periplasm] | several | - | - | -
MG2tex: Magnesium (Mg+2) transport via diffusion (extracellular to periplasm) | Magnesium [extracellular space] <=> Magnesium [periplasm] | several | - | - | -
MNtex: Manganese (Mn+2) transport via diffusion (extracellular to periplasm) | Mn2+ [extracellular space] <=> Mn2+ [periplasm] | several | - | - | -
NH4tex: Ammonia transport via diffusion (extracellular to periplasm) | Ammonium [extracellular space] <=> Ammonium [periplasm] | several | - | none (spontaneous) | -
PItex: Phosphate transport via diffusion (extracellular to periplasm) | Phosphate [extracellular space] <=> Phosphate [periplasm] | several | - | - | -
PPALtex: Propanal transport via diffusion (extracellular to periplasm) | Propanal [extracellular space] <=> Propanal [periplasm] | several | - | - | -
PROGLYtex: L-Prolinylglycine transport via diffusion (extracellular to periplasm) | L-Prolinylglycine [extracellular space] <=> L-Prolinylglycine [periplasm] | several | - | - | -
PTRCtex: Putrescine transport via diffusion (extracellular to periplasm) | Putrescine [extracellular space] <=> Putrescine [periplasm] | several | - | - | -
RIBtex: Ribose transport via diffusion (extracellular to periplasm) | D-Ribose [extracellular space] <=> D-Ribose [periplasm] | several | - | - | -
SALCNtex: Salicin transport transport via diffusion extracellular to periplasm | Salicin [extracellular space] <=> Salicin [periplasm] | several | - | WP_087861113.1 | -
SUCRtex: Sucrose transport transport via diffusion (extracellular to periplasm) | Sucrose [extracellular space] <=> Sucrose [periplasm] | several | - | - | -
THMDtex: Thymidine transport via diffusion (extracellular to periplasm) | Thymidine [extracellular space] <=> Thymidine [periplasm] | several | - | - | -
XTSNtex: Xanthosine transport via diffusion (extracellular to periplasm) | Xanthosine [extracellular space] <=> Xanthosine [periplasm] | several | - | - | -